Oxidative phosphorylation in Strongylocentrotus purpuratus

Class: Energy metabolism. Proteins placed by automatic annotation (unreviewed entries).

Member: cytochrome-c oxidase (EC 7.1.1.9). Genes: COI (Q85M98)
  4 Fe(II)-[cytochrome c] + O2 + 8 H(+)(in) = 4 Fe(III)-[cytochrome c] + 2 H2O + 4 H(+)(out) [RHEA:11436]
Other members. Genes: LOC591899 (A0A7M7LVV0), LOC585298 (A0A7M7P6Z1), LOC579345 (A0A7M7REI8)
